# Phenylalanine metabolism - Orbus sturtevantii
KEGG pathway osv00360
Organism: Orbus sturtevantii (Prokaryotes > Bacteria > other Gammaproteobacteria > Orbus)
Projected from a reference pathway through KEGG orthologs, so not all of it need apply to this organism.
Only part of this genome's gene assignments is listed here.
Class: Metabolism > Amino acid metabolism

Reactions:
(3S)-3-Hydroxyadipyl-CoA => 3-Oxoadipyl-CoA. (3S)-3-Hydroxyadipyl-CoA + NAD+ <=> 3-Oxoadipyl-CoA + NADH + H+ (R06941, EC 1.1.1.157). Catalysed by 3-hydroxybutyryl-CoA dehydrogenase: RHO12_07830.
Phenylpyruvate <=> L-Phenylalanine. L-Phenylalanine + 2-Oxoglutarate <=> Phenylpyruvate + L-Glutamate (R00694, EC 2.6.1.1, 2.6.1.9). Catalysed by aspartate aminotransferase: RHO12_08255; histidinol-phosphate aminotransferase: hisC (RHO12_00355).
